# Sulfur relay system - Aminobacterium sp. MB27-C1
KEGG pathway amiz04122
Organism: Aminobacterium sp. MB27-C1 (Prokaryotes > Bacteria > Synergistota > Aminobacterium)
Projected from a reference pathway through KEGG orthologs, so not all of it need apply to this organism.
Class: Genetic Information Processing > Folding, sorting and degradation

Ubiquitin and ubiquitin-like proteins (Ubls) are signalling messengers that control many cellular functions, such as cell proliferation, apoptosis, and DNA repair. It is suggested that Ub-protein modification evolved from prokaryotic sulfurtransfer systems. Molybdenum cofactor (Moco) and thiamin are sulfur-containing cofactors whose biosynthesis includes a key sulfur transfer step that uses unique sulfur carrier proteins, MoaD and ThiS. Ubiquitin, MoaD, and ThiS are all structurally related proteins whose C-termini are activated through adenylation by homologous E1-like enzymes. s2T biosynthesis may share similar chemistry with Moco and thiamin synthesis. In Saccharomyces cerevisiae, Urm1 and Uba4 function as part of a ubl protein conjugation system, though they have sequence homology to bacterial sulfur-transfer enzymes and the ability to function in sulfur transfer.

Interactions and regulation (reference wiring, genes placed by orthology)
Key: -> activation, -| inhibition, => induced expression, =| repressed expression, --- binding, -+- dissociation, ..> indirect effect, -/- lost interaction, ... state change.
nifS -> RBH88_10095 [tusA]

Genes
nifS (RBH88_10030): cysteine desulfurase NifS [K04487; EC 2.8.1.7]
RBH88_10095: sulfurtransferase TusA family protein [K04085; EC 2.8.1.-]
mnmA (RBH88_04930): tRNA 2-thiouridine(34) synthase MnmA [K00566; EC 2.8.1.13]
moaA (RBH88_05940): GTP 3',8-cyclase MoaA [K03639; EC 4.1.99.22]
RBH88_10040: MoaD/ThiS family protein [K03636]
moaC (RBH88_05935): cyclic pyranopterin monophosphate synthase MoaC [K03637; EC 4.6.1.17]
RBH88_05930: MogA/MoaB family molybdenum cofactor biosynthesis protein [K03831; EC 2.7.7.75]
